# Protein biosynthesis > translation elongation > eEF2 mRNA-translocation factor activity > regulatory eEF2 diphthamide-modification > diphthamide biosynthesis protein (DPH1)

Organism: Vanilla planifolia
Source: MapMan bin assignment (PLAZA 5.0)

Genes assigned to this bin (1):
- HPP92_012832

Identifier: 17.5.2.2.1
Parent bin: Protein biosynthesis > translation elongation > eEF2 mRNA-translocation factor activity > regulatory eEF2 diphthamide-modification
